# beta-Lactam resistance - Zymoseptoria tritici
KEGG pathway ztr01501
Organism: Zymoseptoria tritici (Eukaryotes > Fungi > Ascomycetes > Dothideomycetes)
Projected from a reference pathway through KEGG orthologs, so not all of it need apply to this organism.
Class: Human Diseases > Drug resistance: antimicrobial

Genes:
  MYCGRDRAFT_55380: hypothetical protein [K01207; EC 3.2.1.52]
